Pentose and glucuronate interconversion in Shewanella mangrovi

Class: Carbohydrate metabolism. Proteins placed by automatic annotation (unreviewed entries).

Member: glucuronate isomerase (EC 5.3.1.12). Genes: uxaC (HR45_03870, A0A094K1N1)
  aldehydo-D-galacturonate = keto-D-tagaturonate [RHEA:27702]
  D-glucuronate = D-fructuronate [RHEA:13049]
